Ligand: AT3G27980
Organism: Arabidopsis thaliana

Receptors in cell-cell communication lists:
1. ALMT1 (Aluminum-activated malate transporter 1): listed by PlantPhoneDB; from STRING
2. PRK4 (Pollen receptor-like kinase 4): listed by PlantPhoneDB; from STRING
3. WAK3 (Wall-associated receptor kinase 3): listed by PlantPhoneDB; from STRING